Pathway: Pyrimidine metabolism - Aeromonas allosaccharophila
KEGG pathway aall00240
Organism: Aeromonas allosaccharophila (Prokaryotes > Bacteria > other Gammaproteobacteria > Aeromonas)
Derived from the reference map by orthology, which does not show that the pathway is active here.
Class: Metabolism > Nucleotide metabolism

De novo pyrimidine biosynthesis, glutamine (+ PRPP) => UMP (module M00051, complete in this genome)
(1) L-Glutamine => Carbamoyl phosphate. 2 ATP + L-Glutamine + HCO3- + H2O <=> 2 ADP + Orthophosphate + L-Glutamate + Carbamoyl phosphate (R00575, EC 6.3.5.5). Catalysed by carbamoyl-phosphate synthase large subunit: carB (I6G90_08160); carbamoyl-phosphate synthase small subunit: carA (I6G90_08165).
(2) Carbamoyl phosphate => N-Carbamoyl-L-aspartate. Carbamoyl phosphate + L-Aspartate <=> Orthophosphate + N-Carbamoyl-L-aspartate (R01397, EC 2.1.3.2). Catalysed by aspartate carbamoyltransferase catalytic subunit: pyrB (I6G90_17095); aspartate carbamoyltransferase regulatory subunit: I6G90_17090.
(3) N-Carbamoyl-L-aspartate <=> (S)-Dihydroorotate. (S)-Dihydroorotate + H2O <=> N-Carbamoyl-L-aspartate (R01993, EC 3.5.2.3). Catalysed by dihydroorotase: I6G90_08080.
(4) (S)-Dihydroorotate <=> Orotate. (S)-Dihydroorotate + Quinone <=> Orotate + Hydroquinone (R01868, EC 1.3.5.2). Catalysed by dihydroorotate dehydrogenase: pyrD (I6G90_04915).
(5) Orotate + 5-Phospho-alpha-D-ribose 1-diphosphate <=> Orotidine 5'-phosphate. Orotidine 5'-phosphate + Diphosphate <=> Orotate + 5-Phospho-alpha-D-ribose 1-diphosphate (R01870, EC 2.4.2.10). Catalysed by orotate phosphoribosyltransferase: pyrE (I6G90_16740).
(6) Orotidine 5'-phosphate => UMP. Orotidine 5'-phosphate <=> UMP + CO2 (R00965, EC 4.1.1.23). Catalysed by orotidine-5'-phosphate decarboxylase: pyrF (I6G90_03535).

Pyrimidine deoxyribonucleotide biosynthesis, UDP => dTTP (module M00938, complete in this genome)
(1) UDP => dUDP. dUDP + Thioredoxin disulfide + H2O <=> Thioredoxin + UDP (R02018, EC 1.17.4.1). Catalysed by ribonucleoside-diphosphate reductase alpha chain: nrdA (I6G90_04650), I6G90_19330; ribonucleoside-diphosphate reductase beta chain: nrdB (I6G90_04645).
(2) dUDP <=> dUTP. ATP + dUDP <=> ADP + dUTP (R02331, EC 2.7.4.6). Catalysed by nucleoside-diphosphate kinase: ndk (I6G90_03215).
(3) dUTP => dUMP. dUTP + H2O <=> dUMP + Diphosphate (R02100, EC 3.6.1.23). Catalysed by dUTP diphosphatase: dut (I6G90_16445).
(4) dUMP => dTMP. dUMP + 5,10-Methylenetetrahydrofolate <=> Dihydrofolate + dTMP (R02101, EC 2.1.1.45). Catalysed by thymidylate synthase: thyA (I6G90_18820).
(5) dTMP => dTDP. ATP + dTMP <=> ADP + dTDP (R02094, EC 2.7.4.9). Catalysed by dTMP kinase: I6G90_05320.
(6) dTDP <=> dTTP. ATP + dTDP <=> ADP + dTTP (R02093, EC 2.7.4.6). Catalysed by nucleoside-diphosphate kinase: ndk.

Pyrimidine ribonucleotide biosynthesis, UMP => UDP/UTP,CDP/CTP (module M00052, complete in this genome)
(1) UMP <=> UDP. ATP + UMP <=> ADP + UDP (R00158, EC 2.7.4.22). Catalysed by uridylate kinase: pyrH (I6G90_20990).
(2) UDP <=> UTP. ATP + UDP <=> ADP + UTP (R00156, EC 2.7.4.6). Catalysed by nucleoside-diphosphate kinase: ndk.
(3) UTP => CTP. ATP + UTP + Ammonia <=> ADP + Orthophosphate + CTP (R00571, EC 6.3.4.2). Catalysed by CTP synthase: pyrG (I6G90_12215). Alternatively: ATP + UTP + L-Glutamine + H2O <=> ADP + Orthophosphate + CTP + L-Glutamate (R00573, EC 6.3.4.2). Catalysed by CTP synthase: pyrG.
(4) CTP <=> CDP. ATP + CDP <=> ADP + CTP (R00570, EC 2.7.4.6). Catalysed by nucleoside-diphosphate kinase: ndk.

Deoxyribonucleotide biosynthesis, ADP/GDP/CDP/UDP => dATP/dGTP/dCTP/dUTP (module M00053, complete in this genome)
(1) ADP => dADP. dADP + Thioredoxin disulfide + H2O <=> Thioredoxin + ADP (R02017, EC 1.17.4.1). Catalysed by ribonucleoside-diphosphate reductase alpha chain: nrdA, I6G90_19330; ribonucleoside-diphosphate reductase beta chain: nrdB.
(2) dADP => dATP. ATP + dADP <=> ADP + dATP (R01137, EC 2.7.4.6). Catalysed by nucleoside-diphosphate kinase: ndk.
(3) New starting compound: GDP => dGDP. dGDP + Thioredoxin disulfide + H2O <=> GDP + Thioredoxin (R02019, EC 1.17.4.1). Catalysed by ribonucleoside-diphosphate reductase alpha chain: nrdA, I6G90_19330; ribonucleoside-diphosphate reductase beta chain: nrdB.
(4) dGDP => dGTP. ATP + dGDP <=> ADP + dGTP (R01857, EC 2.7.4.6). Catalysed by nucleoside-diphosphate kinase: ndk.
(5) New starting compound: CDP => dCDP. dCDP + Thioredoxin disulfide + H2O <=> Thioredoxin + CDP (R02024, EC 1.17.4.1). Catalysed by ribonucleoside-diphosphate reductase alpha chain: nrdA, I6G90_19330; ribonucleoside-diphosphate reductase beta chain: nrdB.
(6) dCDP <=> dCTP. ATP + dCDP <=> ADP + dCTP (R02326, EC 2.7.4.6). Catalysed by nucleoside-diphosphate kinase: ndk.
(7) New starting compound: UDP => dUDP. Reaction R02018 (nrdA, I6G90_19330, nrdB), as in step 1 of module M00938.
(8) dUDP <=> dUTP. Reaction R02331 (ndk), as in step 2 of module M00938.

Further reactions
  5,6-Dihydrouracil <=> 3-Ureidopropionate. 5,6-Dihydrouracil + H2O <=> 3-Ureidopropionate (R02269, EC 3.5.2.2). Catalysed by dihydropyrimidinase: hydA (I6G90_04190).
  (R)-5,6-Dihydrothymine <=> (R)-3-Ureidoisobutyrate. (R)-5,6-Dihydrothymine + H2O <=> (R)-3-Ureidoisobutyrate (R03055, EC 3.5.2.2). Catalysed by dihydropyrimidinase: hydA.
  (Z)-3-Ureidoacrylate peracid => (Z)-3-Peroxyaminoacrylate. (Z)-3-Ureidoacrylate peracid + H2O <=> (Z)-3-Peroxyaminoacrylate + Carbamate (R09947, EC 3.5.1.110). Catalysed by ureidoacrylate peracid hydrolase: I6G90_10895.
  3-Oxopropanoate => 3-Hydroxypropanoate. 3-Hydroxypropanoate + NADP+ <=> 3-Oxopropanoate + NADPH + H+ (R09289, EC 1.1.1.-). Catalysed by 3-hydroxy acid dehydrogenase / malonic semialdehyde reductase: I6G90_13405.
  Uracil => UMP. UMP + Diphosphate <=> Uracil + 5-Phospho-alpha-D-ribose 1-diphosphate (R00966, EC 2.4.2.9). Catalysed by uracil phosphoribosyltransferase: upp (I6G90_02380).
  UMP => Uridine. UMP + H2O <=> Uridine + Orthophosphate (R00963, EC 3.1.3.5, 3.1.3.-). Catalysed by 5'-nucleotidase: I6G90_06585, I6G90_10460; 5'-nucleotidase: I6G90_07375; 5'/3'-nucleotidase: surE (I6G90_12070); pyrimidine 5'-nucleotidase: yjjG (I6G90_06705).
  Uridine => UMP. ATP + Uridine <=> ADP + UMP (R00964, EC 2.7.1.48). Catalysed by uridine kinase: udk (I6G90_04455).
  Uracil <=> Pseudouridine 5'-phosphate. Uracil + D-Ribose 5-phosphate <=> Pseudouridine 5'-phosphate + H2O (R01055, EC 4.2.1.70). Catalysed by pseudouridylate synthase: I6G90_20575.
  UMP => Uracil. UMP + H2O <=> Uracil + D-Ribose 5-phosphate (R12955, EC 3.2.2.10). Catalysed by pyrimidine/purine-5'-nucleotide nucleosidase: I6G90_11220.
  Uridine => UMP. UTP + Uridine <=> UDP + UMP (R00967). Catalysed by uridine kinase: udk.
  Uridine => UMP. GTP + Uridine <=> GDP + UMP (R00968, EC 2.7.1.48). Catalysed by uridine kinase: udk.
  Uridine => UMP. ITP + Uridine <=> IDP + UMP (R00970). Catalysed by uridine kinase: udk.
  Uridine => Uracil. Uridine + H2O <=> Uracil + D-Ribose (R01080, EC 3.2.2.3, 3.2.2.8). Catalysed by pyrimidine-specific ribonucleoside hydrolase: rihA (I6G90_01435); non-specific riboncleoside hydrolase: rihC (I6G90_10855).
  Uridine <=> Uracil. Uridine + Orthophosphate <=> Uracil + alpha-D-Ribose 1-phosphate (R01876, EC 2.4.2.2, 2.4.2.3). Catalysed by uridine phosphorylase: udp (I6G90_01425), I6G90_10525; purine/pyrimidine-nucleoside phosphorylase: I6G90_04090.
  Uridine => UMP. dGTP + Uridine <=> dGDP + UMP (R01880). Catalysed by uridine kinase: udk.
  Uridine => UMP. dTTP + Uridine <=> dTDP + UMP (R02097). Catalysed by uridine kinase: udk.
  Uridine => UMP. dCTP + Uridine <=> dCDP + UMP (R02327). Catalysed by uridine kinase: udk.
  Uridine => UMP. dUTP + Uridine <=> dUDP + UMP (R02332). Catalysed by uridine kinase: udk.
  dUMP => dUDP. ATP + dUMP <=> ADP + dUDP (R02098, EC 2.7.4.9). Catalysed by dTMP kinase: I6G90_05320.
  dUMP => Deoxyuridine. dUMP + H2O <=> Deoxyuridine + Orthophosphate (R02102, EC 3.1.3.5, 3.1.3.89, 3.1.3.-). Catalysed by 5'-nucleotidase: I6G90_06585, I6G90_10460; 5'-nucleotidase: I6G90_07375; 5'/3'-nucleotidase: surE; 5'-deoxynucleotidase: yfbR (I6G90_03945); pyrimidine 5'-nucleotidase: yjjG.
  Deoxyuridine => dUMP. ATP + Deoxyuridine <=> ADP + dUMP (R02099, EC 2.7.1.21). Catalysed by thymidine kinase: I6G90_03580.
  Deoxyuridine <=> Uracil. Deoxyuridine + Orthophosphate <=> Uracil + 2-Deoxy-D-ribose 1-phosphate (R02484, EC 2.4.2.3, 2.4.2.4). Catalysed by uridine phosphorylase: udp, I6G90_10525; thymidine phosphorylase: deoA (I6G90_18965).
  dTMP => Thymidine. dTMP + H2O <=> Thymidine + Orthophosphate (R01569, EC 3.1.3.5, 3.1.3.89, 3.1.3.-). Catalysed by 5'-nucleotidase: I6G90_06585, I6G90_10460; 5'-nucleotidase: I6G90_07375; 5'/3'-nucleotidase: surE; 5'-deoxynucleotidase: yfbR; pyrimidine 5'-nucleotidase: yjjG.
  Thymidine => dTMP. ATP + Thymidine <=> ADP + dTMP (R01567, EC 2.7.1.21). Catalysed by thymidine kinase: I6G90_03580.
  dTMP => Thymine. dTMP + H2O <=> Thymine + 2-Deoxy-D-ribose 1-phosphate (R12956, EC 3.2.2.10). Catalysed by pyrimidine/purine-5'-nucleotide nucleosidase: I6G90_11220.
  Thymidine <=> Thymine + 2-Deoxy-D-ribose 1-phosphate. Thymidine + Orthophosphate <=> Thymine + 2-Deoxy-D-ribose 1-phosphate (R01570, EC 2.4.2.2, 2.4.2.4). Catalysed by thymidine phosphorylase: deoA; purine/pyrimidine-nucleoside phosphorylase: I6G90_04090.
  dTTP => dTMP. dTTP + H2O <=> dTMP + Diphosphate (R11323, EC 3.6.1.9, 3.6.1.-). Catalysed by nucleoside triphosphate diphosphatase: mazG (I6G90_12220); nucleoside triphosphate pyrophosphatase: maf (I6G90_17825).
  Ureidoacrylate => Aminoacrylate + Carbamate. Ureidoacrylate + H2O <=> Aminoacrylate + Carbamate (R09980, EC 3.5.1.110). Catalysed by ureidoacrylate peracid hydrolase: I6G90_10895.
  UTP => UMP. UTP + H2O <=> UMP + Diphosphate (R00662, EC 3.6.1.9, 3.6.1.-). Catalysed by nucleoside triphosphate diphosphatase: mazG; nucleoside triphosphate pyrophosphatase: maf; UTP pyrophosphatase: I6G90_06595.
  UTP => dUTP. UTP + Formate <=> dUTP + CO2 + H2O (R11635, EC 1.1.98.6). Catalysed by ribonucleoside-triphosphate reductase (formate): nrdD (I6G90_00165).
  CTP => CMP. CTP + H2O <=> CMP + Diphosphate (R00515, EC 3.6.1.9, 3.6.1.-). Catalysed by nucleoside triphosphate diphosphatase: mazG; nucleoside triphosphate pyrophosphatase: maf.
  CMP => Cytosine. CMP + H2O <=> Cytosine + D-Ribose 5-phosphate (R00510, EC 3.2.2.10). Catalysed by pyrimidine/purine-5'-nucleotide nucleosidase: I6G90_11220.
  Cytosine => Uracil. Cytosine + H2O <=> Uracil + Ammonia (R00974, EC 3.5.4.1). Catalysed by cytosine/creatinine deaminase: I6G90_16080.
  Cytosine <=> Cytidine. Cytidine + Orthophosphate <=> Cytosine + alpha-D-Ribose 1-phosphate (R02296, EC 2.4.2.2). Catalysed by purine/pyrimidine-nucleoside phosphorylase: I6G90_04090.
  Cytidine => CMP. ATP + Cytidine <=> ADP + CMP (R00513, EC 2.7.1.48). Catalysed by uridine kinase: udk.
  CMP => Cytidine. CMP + H2O <=> Cytidine + Orthophosphate (R00511, EC 3.1.3.5, 3.1.3.-). Catalysed by 5'-nucleotidase: I6G90_06585, I6G90_10460; 5'-nucleotidase: I6G90_07375; 5'/3'-nucleotidase: surE; pyrimidine 5'-nucleotidase: yjjG.
  Cytidine => CMP. UTP + Cytidine <=> UDP + CMP (R00516). Catalysed by uridine kinase: udk.
  CMP <=> CDP. ATP + CMP <=> ADP + CDP (R00512, EC 2.7.4.25). Catalysed by CMP/dCMP kinase: cmk (I6G90_03510).
  dCMP => Deoxycytidine. dCMP + H2O <=> Deoxycytidine + Orthophosphate (R01664, EC 3.1.3.5, 3.1.3.89, 3.1.3.-). Catalysed by 5'-nucleotidase: I6G90_06585, I6G90_10460; 5'-nucleotidase: I6G90_07375; 5'/3'-nucleotidase: surE; 5'-deoxynucleotidase: yfbR; pyrimidine 5'-nucleotidase: yjjG.
  dCMP <=> dCDP. ATP + dCMP <=> ADP + dCDP (R01665, EC 2.7.4.25). Catalysed by CMP/dCMP kinase: cmk.
  2'-Deoxy-5-hydroxymethylcytidine-5'-diphosphate => 2'-Deoxy-5-hydroxymethylcytidine-5'-triphosphate. 2'-Deoxy-5-hydroxymethylcytidine-5'-diphosphate + ATP <=> 2'-Deoxy-5-hydroxymethylcytidine-5'-triphosphate + ADP (R00139, EC 2.7.4.6). Catalysed by nucleoside-diphosphate kinase: ndk.
  Deoxycytidine => Deoxyuridine. Deoxycytidine + H2O <=> Deoxyuridine + Ammonia (R02485, EC 3.5.4.5). Catalysed by cytidine deaminase: cdd (I6G90_05705).
  dCTP => dUTP. dCTP + H2O <=> dUTP + Ammonia (R02325, EC 3.5.4.13). Catalysed by dCTP deaminase: dcd (I6G90_04460).
  Cytidine => CMP. GTP + Cytidine <=> GDP + CMP (R00517, EC 2.7.1.48). Catalysed by uridine kinase: udk.
  Cytidine => CMP. dATP + Cytidine <=> dADP + CMP (R01548). Catalysed by uridine kinase: udk.
  Cytidine => Uridine. Cytidine + H2O <=> Uridine + Ammonia (R01878, EC 3.5.4.5). Catalysed by cytidine deaminase: cdd.
  Cytidine => CMP. dGTP + Cytidine <=> dGDP + CMP (R02091). Catalysed by uridine kinase: udk.
  Cytidine => Cytosine. Cytidine + H2O <=> Cytosine + D-Ribose (R02137, EC 3.2.2.8). Catalysed by pyrimidine-specific ribonucleoside hydrolase: rihA; non-specific riboncleoside hydrolase: rihC.
  Cytidine => CMP. dCTP + Cytidine <=> dCDP + CMP (R02371). Catalysed by uridine kinase: udk.
  Cytidine => CMP. dUTP + Cytidine <=> dUDP + CMP (R02372). Catalysed by uridine kinase: udk.
  CTP => dCTP. CTP + Formate <=> dCTP + CO2 + H2O (R11636, EC 1.1.98.6). Catalysed by ribonucleoside-triphosphate reductase (formate): nrdD.
  5-Methylcytosine => Thymine. 5-Methylcytosine + H2O <=> Thymine + Ammonia (R01411, EC 3.5.4.1). Catalysed by cytosine/creatinine deaminase: I6G90_16080.
  Pseudouridine => Pseudouridine 5'-phosphate. ATP + Pseudouridine <=> ADP + Pseudouridine 5'-phosphate (R03315, EC 2.7.1.83). Catalysed by pseudouridine kinase: I6G90_20580.
  2',3'-Cyclic UMP => 3'-UMP. 2',3'-Cyclic UMP + H2O <=> 3'-UMP (R03538, EC 3.1.4.16). Catalysed by 2',3'-cyclic-nucleotide 2'-phosphodiesterase / 3'-nucleotidase: I6G90_12775.
  3'-UMP => Uridine. 3'-UMP + H2O <=> Uridine + Orthophosphate (R01877, EC 3.1.3.6). Catalysed by 2',3'-cyclic-nucleotide 2'-phosphodiesterase / 3'-nucleotidase: I6G90_12775; 5'/3'-nucleotidase: surE.
  2',3'-Cyclic CMP => 3'-CMP. 2',3'-Cyclic CMP + H2O <=> 3'-CMP (R03929, EC 3.1.4.16). Catalysed by 2',3'-cyclic-nucleotide 2'-phosphodiesterase / 3'-nucleotidase: I6G90_12775.
  3'-CMP => Cytidine. 3'-CMP + H2O <=> Cytidine + Orthophosphate (R02370, EC 3.1.3.6). Catalysed by 2',3'-cyclic-nucleotide 2'-phosphodiesterase / 3'-nucleotidase: I6G90_12775; 5'/3'-nucleotidase: surE.

Modules complete in this genome
  De novo pyrimidine biosynthesis, glutamine (+ PRPP) => UMP (M00051)
  Pyrimidine ribonucleotide biosynthesis, UMP => UDP/UTP,CDP/CTP (M00052)
  Deoxyribonucleotide biosynthesis, ADP/GDP/CDP/UDP => dATP/dGTP/dCTP/dUTP (M00053)
  Pyrimidine deoxyribonucleotide biosynthesis, UDP => dTTP (M00938)
